16S rRNA modification in Flintibacter KGMB00164

Genome GCF_008727735.1 (Clostridia); 9 of 16 orthologous groups present.

- RsmA, 16S rRNA A1518 and A1519 N6-dimethyltransferase RsmA/KsgA/DIM1 (COG0030; EC 2.1.1.182): F3I61_RS08350 (WP_151075987.1, 289 aa)
  adenosine(1518)/adenosine(1519) in 16S rRNA + 4 S-adenosyl-L-methionine = N(6)-dimethyladenosine(1518)/N(6)-dimethyladenosine(1519) in 16S rRNA + 4 S-adenosyl-L-homocysteine + 4 H(+)
- RsmB, 16S rRNA C967 or C1407 C5-methylase, RsmB/RsmF family (COG0144; EC 2.1.1.176): F3I61_RS07880 (WP_151075940.1, 445 aa)
  cytidine(967) in 16S rRNA + S-adenosyl-L-methionine = 5-methylcytidine(967) in 16S rRNA + S-adenosyl-L-homocysteine + H(+)
- RsmD, 16S rRNA G966 N2-methylase RsmD (COG0742; EC 2.1.1.171): F3I61_RS08785 (WP_008981015.1, 186 aa)
  guanosine(966) in 16S rRNA + S-adenosyl-L-methionine = N(2)-methylguanosine(966) in 16S rRNA + S-adenosyl-L-homocysteine + H(+)
- RsmG, 16S rRNA G527 N7-methylase RsmG (COG0357; EC 2.1.1.170): F3I61_RS13810 (WP_151076595.1, 237 aa)
  guanosine(527) in 16S rRNA + S-adenosyl-L-methionine = N(7)-methylguanosine(527) in 16S rRNA + S-adenosyl-L-homocysteine
- RmsH, 16S rRNA C1402 N4-methylase RsmH (COG0275; EC 2.1.1.199): F3I61_RS10735 (WP_151076243.1, 327 aa)
  cytidine(1402) in 16S rRNA + S-adenosyl-L-methionine = N(4)-methylcytidine(1402) in 16S rRNA + S-adenosyl-L-homocysteine + H(+)
- RsmI, 16S rRNA C1402 (ribose-2'-O) methylase RsmI (COG0313; EC 2.1.1.198): F3I61_RS10150 (WP_151076188.1, 277 aa)
  cytidine(1402) in 16S rRNA + S-adenosyl-L-methionine = 2'-O-methylcytidine(1402) in 16S rRNA + S-adenosyl-L-homocysteine + H(+)
- RimM, 16S rRNA maturation factor RimM (COG0806): F3I61_RS04240 (WP_008980137.1, 165 aa)
- RsuA, 16S rRNA U516 or 23S rRNA U2605 pseudouridylate synthase RsuA (COG1187; EC 5.4.99.19): F3I61_RS04680 (WP_110441100.1, 237 aa), F3I61_RS06675 (WP_151075766.1, 237 aa)
  uridine(516) in 16S rRNA = pseudouridine(516) in 16S rRNA
- YbeY, 16S rRNA maturation RNase YbeY (COG0319): F3I61_RS04150 (WP_040649231.1, 161 aa)
Not found in this genome: RsmC (COG2813), RsmE (COG1385), IMP4 (COG2136), Nop10 (COG2260), Tsr3 (COG2042), GAR1 (COG3277), RlmE (COG0293)
